# Coenzyme metabolism > iron-sulfur cluster assembly machinery > plastidial SUF system > assembly phase > SUF-BCD scaffold complex

Organism: Populus trichocarpa
Source: MapMan bin assignment (PLAZA 5.0)

Coenzyme metabolism > iron-sulfur cluster assembly machinery > plastidial SUF system > assembly phase > SUF-BCD scaffold complex > component SUF-B (1):
LOC7479061

Coenzyme metabolism > iron-sulfur cluster assembly machinery > plastidial SUF system > assembly phase > SUF-BCD scaffold complex > component SUF-C (1):
- LOC7490872 (ABC transporter I family member 6, chloroplastic)

Coenzyme metabolism > iron-sulfur cluster assembly machinery > plastidial SUF system > assembly phase > SUF-BCD scaffold complex > component SUF-D (2):
- LOC18094189 (protein ABCI7, chloroplastic)
- LOC18096951 (protein ABCI7, chloroplastic)

Identifier: 7.11.1.1.1
Parent bin: Coenzyme metabolism > iron-sulfur cluster assembly machinery > plastidial SUF system > assembly phase
Child terms with annotated genes: Coenzyme metabolism > iron-sulfur cluster assembly machinery > plastidial SUF system > assembly phase > SUF-BCD scaffold complex > component SUF-B (1); Coenzyme metabolism > iron-sulfur cluster assembly machinery > plastidial SUF system > assembly phase > SUF-BCD scaffold complex > component SUF-C (1); Coenzyme metabolism > iron-sulfur cluster assembly machinery > plastidial SUF system > assembly phase > SUF-BCD scaffold complex > component SUF-D (2)
